ATP synthase subunit alpha, mitochondrial (atp-1, UniProt Q7YTU6)

Organism: Caenorhabditis elegans

Function:
Mitochondrial membrane ATP synthase (F(1)F(0) ATP synthase or Complex V) produces ATP from ADP in the presence of a proton gradient across the membrane which is generated by electron transport complexes of the respiratory chain. F-type ATPases consist of two structural domains, F(1) - containing the extramembraneous catalytic core, and F(0) - containing the membrane proton channel, linked together by a central stalk and a peripheral stalk. During catalysis, ATP synthesis in the catalytic domain of F(1) is coupled via a rotary mechanism of the central stalk subunits to proton translocation. Subunits alpha and beta form the catalytic core in F(1). Rotation of the central stalk against the surrounding alpha(3)beta(3) subunits leads to hydrolysis of ATP in three separate catalytic sites on the beta subunits. Subunit alpha does not bear the catalytic high-affinity ATP-binding sites (By similarity).